# Polyketide sugar unit biosynthesis - Pseudothermotoga lettingae
KEGG pathway tle00523
Organism: Pseudothermotoga lettingae (Prokaryotes > Bacteria > Thermotogota > Pseudothermotoga)
The steps and any description are KEGG's general ones. This genome's genes are matched to them by orthology.
Class: Metabolism > Metabolism of terpenoids and polyketides

## dTDP-L-Rha biosynthesis, Glc-1P => dTDP-L-Rha (module M00793, partly present)
1) D-Glucose 1-phosphate => dTDP-glucose. dTTP + D-Glucose 1-phosphate <=> Diphosphate + dTDP-glucose (R02328, EC 2.7.7.24). Catalysed by glucose-1-phosphate thymidylyltransferase: Tlet_0303.
2) dTDP-glucose => dTDP-4-oxo-6-deoxy-D-glucose. dTDP-glucose <=> dTDP-4-oxo-6-deoxy-D-glucose + H2O (R06513, EC 4.2.1.46). Catalysed by dTDP-glucose 4,6-dehydratase: Tlet_0255.
3) dTDP-4-oxo-6-deoxy-D-glucose => dTDP-4-dehydro-beta-L-rhamnose. Reaction R06514. No gene is listed for this step.
4) dTDP-4-dehydro-beta-L-rhamnose => dTDP-L-rhamnose. Reaction R02777. No gene is listed for this step.
